L-phenylalanine biosynthesis in Alkalilimnicola ehrlichii MLHE-1

Class: Amino-acid biosynthesis. Proteins placed by automatic annotation (unreviewed entries).

Sub-pathway: phenylpyruvate from prephenate
Step 1 of 1: prephenate dehydratase (EC 4.2.1.51); chorismate mutase (EC 5.4.99.5). Genes: Mlg_0926 (Q0AA57)
  prephenate + H(+) = 3-phenylpyruvate + CO2 + H2O [RHEA:21648]
  chorismate = prephenate [RHEA:13897]
